Organism: Cucumis sativus
Source: MapMan bin assignment (MapMan store resource 536)

Genes assigned to this bin (1):
- csav3_3g030830

MapMan bin: Phytohormone action > jasmonic acid > perception and signal transduction > receptor complex > component JAZ
Identifier: 11.7.2.1.2
Parent bin: Phytohormone action > jasmonic acid > perception and signal transduction > receptor complex
